# Chromatin organisation > post-translational histone modification > histone deacetylation > HD1 histone deacetylase family > class-III histone deacetylase

Organism: Erigeron canadensis
Source: MapMan bin assignment (PLAZA 5.0)

Genes assigned to this bin (1):
- ECA246G2530

Identifier: 12.3.2.1.3
Parent bin: Chromatin organisation > post-translational histone modification > histone deacetylation > HD1 histone deacetylase family
